A KEGG organism pathway
Organism: Rickettsia australis (Prokaryotes > Bacteria > Alphaproteobacteria > Rickettsia)
Derived from the reference map by orthology, which does not show that the pathway is active here.

## Reaction sequence 1
Step 1: Pyruvate + Thiamin diphosphate => 2-(alpha-Hydroxyethyl)thiamine diphosphate. Pyruvate + Thiamin diphosphate <=> 2-(alpha-Hydroxyethyl)thiamine diphosphate + CO2 (R00014, EC 1.2.4.1). Catalysed by pyruvate dehydrogenase E1 component subunit alpha: MC5_06205; pyruvate dehydrogenase E1 component subunit beta: MC5_06200.
Step 2: 2-(alpha-Hydroxyethyl)thiamine diphosphate + Enzyme N6-(lipoyl)lysine <=> [Dihydrolipoyllysine-residue acetyltransferase] S-acetyldihydrolipoyllysine + Thiamin diphosphate (R03270, EC 1.2.4.1). Catalysed by pyruvate dehydrogenase E1 component subunit alpha: MC5_06205; pyruvate dehydrogenase E1 component subunit beta: MC5_06200.
Step 3: [Dihydrolipoyllysine-residue acetyltransferase] S-acetyldihydrolipoyllysine => Acetyl-CoA + Enzyme N6-(dihydrolipoyl)lysine. Acetyl-CoA + Enzyme N6-(dihydrolipoyl)lysine <=> CoA + [Dihydrolipoyllysine-residue acetyltransferase] S-acetyldihydrolipoyllysine (R02569, EC 2.3.1.12). Catalysed by pyruvate dehydrogenase E2 component (dihydrolipoyllysine-residue acetyltransferase): MC5_04340.
Alternative to steps 1-3: Pyruvate => Acetyl-CoA. Pyruvate + CoA + NAD+ <=> Acetyl-CoA + CO2 + NADH + H+ (R00209, EC 1.2.1.104). Catalysed by pyruvate dehydrogenase E1 component subunit alpha: MC5_06205; pyruvate dehydrogenase E1 component subunit beta: MC5_06200; dihydrolipoyl dehydrogenase: MC5_04185, MC5_01640; pyruvate dehydrogenase E2 component (dihydrolipoyllysine-residue acetyltransferase): MC5_04340.
Step 4: Enzyme N6-(dihydrolipoyl)lysine <=> Enzyme N6-(lipoyl)lysine. Enzyme N6-(dihydrolipoyl)lysine + NAD+ <=> Enzyme N6-(lipoyl)lysine + NADH + H+ (R07618, EC 1.8.1.4). Catalysed by dihydrolipoyl dehydrogenase: MC5_04185, MC5_01640.

## Reaction sequence 2
Step 1: Octanoyl-[acp] => [Lipoyl-carrier protein E2]-N6-octanoyl-L-lysine. Octanoyl-[acp] + Lipoyl-carrier protein E2 <=> [Lipoyl-carrier protein E2]-N6-octanoyl-L-lysine + Acyl-carrier protein (R12427, EC 2.3.1.181). Catalysed by lipoyl(octanoyl) transferase: MC5_01020.
Step 2: [Lipoyl-carrier protein E2]-N6-octanoyl-L-lysine => Enzyme N6-(dihydrolipoyl)lysine. [Lipoyl-carrier protein E2]-N6-octanoyl-L-lysine + [Fe-S] cluster scaffold protein carrying a [4Fe-4S]2+ cluster + 2 S-Adenosyl-L-methionine + 2 Reduced [2Fe-2S] ferredoxin + 8 H+ <=> Enzyme N6-(dihydrolipoyl)lysine + [Fe-S] cluster scaffold protein + 2 Hydrogen sulfide + 4 Fe2+ + 2 L-Methionine + 2 5'-Deoxyadenosine + 2 Oxidized [2Fe-2S] ferredoxin (R12423, EC 2.8.1.8). Catalysed by lipoyl synthase: MC5_02080.
Step 3: From the substrate of step 1: Octanoyl-[acp] => [Glycine cleavage system H]-N6-octanoyl-L-lysine. Octanoyl-[acp] + Glycine cleavage system H <=> [Glycine cleavage system H]-N6-octanoyl-L-lysine + Acyl-carrier protein (R12428, EC 2.3.1.181). Catalysed by lipoyl(octanoyl) transferase: MC5_01020.
Step 4: [Glycine cleavage system H]-N6-octanoyl-L-lysine => Dihydrolipoylprotein. [Glycine cleavage system H]-N6-octanoyl-L-lysine + [Fe-S] cluster scaffold protein carrying a [4Fe-4S]2+ cluster + 2 S-Adenosyl-L-methionine + 2 Reduced [2Fe-2S] ferredoxin + 8 H+ <=> Dihydrolipoylprotein + [Fe-S] cluster scaffold protein + 2 Hydrogen sulfide + 4 Fe2+ + 2 L-Methionine + 2 5'-Deoxyadenosine + 2 Oxidized [2Fe-2S] ferredoxin (R12424, EC 2.8.1.8). Catalysed by lipoyl synthase: MC5_02080.

## Further reactions
Dihydrolipoylprotein <=> Lipoylprotein. Dihydrolipoylprotein + NAD+ <=> Lipoylprotein + NADH + H+ (R03815, EC 1.8.1.4). Catalysed by dihydrolipoyl dehydrogenase: MC5_04185, MC5_01640.
2-Oxoglutarate + Thiamin diphosphate => 3-Carboxy-1-hydroxypropyl-ThPP. 2-Oxoglutarate + Thiamin diphosphate <=> 3-Carboxy-1-hydroxypropyl-ThPP + CO2 (R00621, EC 1.2.4.2). Catalysed by 2-oxoglutarate dehydrogenase E1 component: sucA (MC5_06865).
3-Carboxy-1-hydroxypropyl-ThPP + Enzyme N6-(lipoyl)lysine <=> [Dihydrolipoyllysine-residue succinyltransferase] S-succinyldihydrolipoyllysine + Thiamin diphosphate (R03316, EC 1.2.4.2). Catalysed by 2-oxoglutarate dehydrogenase E1 component: sucA.
[Dihydrolipoyllysine-residue succinyltransferase] S-glutaryldihydrolipoyllysine => Enzyme N6-(dihydrolipoyl)lysine + Glutaryl-CoA. Glutaryl-CoA + Enzyme N6-(dihydrolipoyl)lysine <=> CoA + [Dihydrolipoyllysine-residue succinyltransferase] S-glutaryldihydrolipoyllysine (R02571, EC 2.3.1.61). Catalysed by 2-oxoglutarate dehydrogenase E2 component (dihydrolipoamide succinyltransferase): MC5_06870.
[Dihydrolipoyllysine-residue succinyltransferase] S-succinyldihydrolipoyllysine => Succinyl-CoA + Enzyme N6-(dihydrolipoyl)lysine. Succinyl-CoA + Enzyme N6-(dihydrolipoyl)lysine <=> CoA + [Dihydrolipoyllysine-residue succinyltransferase] S-succinyldihydrolipoyllysine (R02570, EC 2.3.1.61). Catalysed by 2-oxoglutarate dehydrogenase E2 component (dihydrolipoamide succinyltransferase): MC5_06870.

Name of this pathway: Lipoic acid metabolism - Rickettsia australis
KEGG pathway rau00785
Class: Metabolism > Metabolism of cofactors and vitamins

## Modules complete in this genome
Pyruvate oxidation, pyruvate => acetyl-CoA (M00307)
Lipoic acid biosynthesis, plants and bacteria, octanoyl-ACP => dihydrolipoyl-E2/H (M00881)
